NAD(+) biosynthesis in Glutamicibacter mishrai

Class: Cofactor biosynthesis. Proteins placed by automatic annotation (unreviewed entries).

Sub-pathway: iminoaspartate from L-aspartate (oxidase route)
Step 1 of 1: L-aspartate oxidase (EC 1.4.3.16). Genes: D3791_14775 (A0A6H0SPA1)
  L-aspartate + O2 = iminosuccinate + H2O2 [RHEA:25876]

Sub-pathway: nicotinate D-ribonucleotide from nicotinate
Step 1 of 1: nicotinate phosphoribosyltransferase (EC 6.3.4.21). Genes: D3791_14495 (A0A6H0SP51)
  5-phospho-alpha-D-ribose 1-diphosphate + nicotinate + ATP + H2O = nicotinate beta-D-ribonucleotide + ADP + phosphate + diphosphate [RHEA:36163]

Sub-pathway: quinolinate from L-kynurenine
Step 2 of 3: kynureninase (EC 3.7.1.3). Genes: kynU (D3791_09415, A0A6H0SIU8)
  3-hydroxy-L-kynurenine + H2O = 3-hydroxyanthranilate + L-alanine + H(+) [RHEA:25143]
  L-kynurenine + H2O = anthranilate + L-alanine + H(+) [RHEA:16813]

Sub-pathway: quinolinate from iminoaspartate
Step 1 of 1: quinolinate synthase (EC 2.5.1.72). Genes: nadA (D3791_14770, A0A6H0SLI3)
  iminosuccinate + dihydroxyacetone phosphate = quinolinate + phosphate + 2 H2O + H(+) [RHEA:25888]

Sub-pathway: nicotinate D-ribonucleotide from quinolinate
Step 1 of 1: nicotinate-nucleotide diphosphorylase (carboxylating) (EC 2.4.2.19). Genes: D3791_14780 (A0A6H0SM70)
  nicotinate beta-D-ribonucleotide + CO2 + diphosphate = quinolinate + 5-phospho-alpha-D-ribose 1-diphosphate + 2 H(+) [RHEA:12733]

Sub-pathway: deamido-NAD(+) from nicotinate D-ribonucleotide
Step 1 of 1: nicotinate-nucleotide adenylyltransferase (EC 2.7.7.18). Genes: nadD (D3791_00470, A0A6H0SHA7)
  nicotinate beta-D-ribonucleotide + ATP + H(+) = deamido-NAD(+) + diphosphate [RHEA:22860]

Sub-pathway: NAD(+) from deamido-NAD(+) (ammonia route)
Step 1 of 1: NAD(+) synthase (EC 6.3.1.5). Genes: nadE (D3791_09320, A0A6H0SJ15)
  deamido-NAD(+) + NH4(+) + ATP = AMP + diphosphate + NAD(+) + H(+) [RHEA:21188]
